UMP biosynthesis via de novo pathway in Paraphaeosphaeria sporulosa

Class: Pyrimidine metabolism. Proteins placed by automatic annotation (unreviewed entries).

Sub-pathway: (S)-dihydroorotate from bicarbonate
Step 2 of 3: aspartate carbamoyltransferase (EC 2.1.3.2); carbamoyl-phosphate synthase (glutamine-hydrolyzing) (EC 6.3.5.5); carbamoyl-phosphate synthase (ammonia) (EC 6.3.4.16); glutaminase (EC 3.5.1.2). Genes: CC84DRAFT_1137522 (A0A177CRT1)
  carbamoyl phosphate + L-aspartate = N-carbamoyl-L-aspartate + phosphate + H(+) [RHEA:20013]
  hydrogencarbonate + L-glutamine + 2 ATP + H2O = carbamoyl phosphate + L-glutamate + 2 ADP + phosphate + 2 H(+) [RHEA:18633]
  hydrogencarbonate + NH4(+) + 2 ATP = carbamoyl phosphate + 2 ADP + phosphate + 2 H(+) [RHEA:18029]
  L-glutamine + H2O = L-glutamate + NH4(+) [RHEA:15889]

Sub-pathway: orotate from (S)-dihydroorotate (quinone route)
Step 1 of 1: dihydroorotate dehydrogenase (quinone) (EC 1.3.5.2). Genes: CC84DRAFT_1166055 (A0A177C9V3)
  (S)-dihydroorotate + a quinone = orotate + a quinol [RHEA:30187]

Sub-pathway: UMP from orotate
Step 1 of 2: orotate phosphoribosyltransferase (EC 2.4.2.10). Genes: CC84DRAFT_1179462 (A0A177C3B1)
  orotidine 5'-phosphate + diphosphate = orotate + 5-phospho-alpha-D-ribose 1-diphosphate [RHEA:10380]
Step 2 of 2: orotidine-5'-phosphate decarboxylase (EC 4.1.1.23). Genes: CC84DRAFT_185417 (A0A177C296)
  orotidine 5'-phosphate + H(+) = UMP + CO2 [RHEA:11596]

Not placed at a step:
Member: dihydroorotate oxidase (fumarate) (EC 1.3.98.1). Genes: CC84DRAFT_1183463 (A0A177D0I6)
  (S)-dihydroorotate + fumarate = orotate + succinate [RHEA:30059]
Other members. Genes: CC84DRAFT_1149066 (A0A177C9X2)
